Organism: Marchantia polymorpha
Source: PlantRegMap
Method: promoter scan with the factor's binding motif, no further support

Genes with the motif in their promoter (506):
Mapoly0001s0003, Mapoly0001s0006, Mapoly0001s0008, Mapoly0001s0029, Mapoly0001s0113, Mapoly0001s0198, Mapoly0001s0212, Mapoly0001s0292, Mapoly0001s0304, Mapoly0001s0368, Mapoly0001s0400, Mapoly0001s0435, Mapoly0001s0475, Mapoly0001s0486, Mapoly0001s0531, Mapoly0001s0537, Mapoly0002s0043, Mapoly0002s0089, Mapoly0002s0127, Mapoly0002s0134, Mapoly0002s0135, Mapoly0002s0262, Mapoly0003s0106, Mapoly0003s0150, Mapoly0003s0163,
Mapoly0003s0192, Mapoly0003s0274, Mapoly0003s0286, Mapoly0003s0309, Mapoly0004s0027, Mapoly0004s0028, Mapoly0004s0079, Mapoly0004s0112, Mapoly0004s0213, Mapoly0004s0217, Mapoly0004s0274, Mapoly0004s0280, Mapoly0005s0046, Mapoly0005s0076, Mapoly0005s0118, Mapoly0005s0122, Mapoly0005s0123, Mapoly0005s0134, Mapoly0005s0155, Mapoly0005s0167, Mapoly0005s0184, Mapoly0005s0210, Mapoly0005s0226, Mapoly0005s0229, Mapoly0005s0270,
Mapoly0005s0278, Mapoly0006s0051, Mapoly0006s0159, Mapoly0006s0175, Mapoly0006s0266, Mapoly0007s0124, Mapoly0007s0136, Mapoly0007s0140, Mapoly0007s0165, Mapoly0008s0068, Mapoly0008s0128, Mapoly0008s0139, Mapoly0009s0029, Mapoly0009s0117, Mapoly0009s0163, Mapoly0009s0191, Mapoly0009s0204, Mapoly0009s0208, Mapoly0009s0231, Mapoly0009s0233, Mapoly0010s0010, Mapoly0010s0034, Mapoly0010s0042, Mapoly0010s0197, Mapoly0011s0014,
Mapoly0011s0056, Mapoly0011s0174, Mapoly0011s0175, Mapoly0011s0207, Mapoly0012s0065, Mapoly0012s0066, Mapoly0012s0084, Mapoly0012s0109, Mapoly0012s0133, Mapoly0012s0145, Mapoly0012s0146, Mapoly0012s0167, Mapoly0013s0059, Mapoly0013s0124, Mapoly0013s0144, Mapoly0013s0153, Mapoly0013s0171, Mapoly0013s0174, Mapoly0014s0037, Mapoly0014s0093, Mapoly0014s0117, Mapoly0014s0158, Mapoly0014s0178, Mapoly0014s0184, Mapoly0014s0198,
Mapoly0015s0006, Mapoly0015s0017, Mapoly0015s0065, Mapoly0015s0073, Mapoly0015s0131, Mapoly0015s0174, Mapoly0016s0046, Mapoly0016s0060, Mapoly0016s0064, Mapoly0016s0088, Mapoly0016s0169, Mapoly0016s0176, Mapoly0016s0178, Mapoly0016s0185, Mapoly0018s0002, Mapoly0018s0019, Mapoly0019s0003, Mapoly0019s0057, Mapoly0019s0094, Mapoly0019s0095, Mapoly0019s0130, Mapoly0020s0103, Mapoly0020s0120, Mapoly0021s0049, Mapoly0021s0078,
Mapoly0022s0048, Mapoly0022s0063, Mapoly0022s0067, Mapoly0022s0091, Mapoly0022s0146, Mapoly0022s0159, Mapoly0023s0087, Mapoly0023s0159, Mapoly0024s0026, Mapoly0024s0069, Mapoly0024s0096, Mapoly0024s0100, Mapoly0024s0108, Mapoly0025s0007, Mapoly0025s0008, Mapoly0025s0070, Mapoly0025s0108, Mapoly0025s0109, Mapoly0026s0029, Mapoly0026s0045, Mapoly0026s0088, Mapoly0026s0137, Mapoly0026s0144, Mapoly0027s0024, Mapoly0027s0041,
Mapoly0027s0042, Mapoly0027s0097, Mapoly0027s0112, Mapoly0027s0185, Mapoly0028s0033, Mapoly0028s0037, Mapoly0028s0047, Mapoly0028s0124, Mapoly0029s0010, Mapoly0029s0023, Mapoly0029s0050, Mapoly0029s0053, Mapoly0029s0054, Mapoly0029s0063, Mapoly0029s0104, Mapoly0029s0113, Mapoly0029s0150, Mapoly0030s0073, Mapoly0030s0082, Mapoly0030s0096, Mapoly0030s0100, Mapoly0031s0072, Mapoly0031s0179, Mapoly0031s0180, Mapoly0032s0012,
Mapoly0032s0069, Mapoly0032s0115, Mapoly0032s0119, Mapoly0032s0121, Mapoly0033s0042, Mapoly0033s0145, Mapoly0033s0151, Mapoly0034s0050, Mapoly0035s0016, Mapoly0035s0121, Mapoly0036s0004, Mapoly0036s0006, Mapoly0036s0036, Mapoly0036s0053, Mapoly0036s0054, Mapoly0036s0071, Mapoly0036s0083, Mapoly0036s0100, Mapoly0036s0102, Mapoly0036s0157, Mapoly0037s0015, Mapoly0037s0021, Mapoly0037s0022, Mapoly0037s0036, Mapoly0037s0095,
Mapoly0038s0028, Mapoly0038s0044, Mapoly0039s0038, Mapoly0039s0064, Mapoly0039s0099, Mapoly0039s0109, Mapoly0039s0120, Mapoly0039s0123, Mapoly0040s0021, Mapoly0040s0087, Mapoly0040s0090, Mapoly0040s0103, Mapoly0041s0099, Mapoly0041s0100, Mapoly0041s0140, Mapoly0042s0013, Mapoly0042s0044, Mapoly0042s0100, Mapoly0043s0033, Mapoly0043s0058, Mapoly0043s0078, Mapoly0044s0004, Mapoly0045s0008, Mapoly0045s0009, Mapoly0045s0018,
Mapoly0045s0088, Mapoly0045s0103, Mapoly0045s0123, Mapoly0046s0008, Mapoly0046s0061, Mapoly0046s0062, Mapoly0046s0115, Mapoly0047s0055, Mapoly0047s0057, Mapoly0048s0011, Mapoly0048s0027, Mapoly0048s0077, Mapoly0048s0089, Mapoly0049s0027, Mapoly0049s0091, Mapoly0050s0042, Mapoly0050s0048, Mapoly0050s0077, Mapoly0050s0104, Mapoly0050s0109, Mapoly0051s0016, Mapoly0051s0110, Mapoly0052s0054, Mapoly0052s0077, Mapoly0052s0085,
Mapoly0052s0101, Mapoly0052s0102, Mapoly0052s0106, Mapoly0052s0107, Mapoly0053s0009, Mapoly0053s0072, Mapoly0053s0096, Mapoly0054s0003, Mapoly0054s0024, Mapoly0054s0044, Mapoly0054s0045, Mapoly0054s0048, Mapoly0054s0064, Mapoly0054s0129, Mapoly0054s0140, Mapoly0055s0065, Mapoly0055s0089, Mapoly0055s0109, Mapoly0055s0116, Mapoly0055s0117, Mapoly0056s0005, Mapoly0056s0040, Mapoly0056s0063, Mapoly0057s0015, Mapoly0057s0077,
Mapoly0058s0092, Mapoly0059s0068, Mapoly0059s0069, Mapoly0059s0079, Mapoly0059s0108, Mapoly0060s0109, Mapoly0061s0111, Mapoly0062s0020, Mapoly0062s0025, Mapoly0062s0067, Mapoly0062s0070, Mapoly0063s0014, Mapoly0063s0036, Mapoly0063s0049, Mapoly0063s0066, Mapoly0063s0073, Mapoly0064s0045, Mapoly0064s0065, Mapoly0064s0080, Mapoly0064s0102, Mapoly0065s0018, Mapoly0065s0059, Mapoly0065s0073, Mapoly0067s0016, Mapoly0067s0041,
Mapoly0067s0051, Mapoly0068s0018, Mapoly0068s0043, Mapoly0068s0057, Mapoly0068s0071, Mapoly0068s0073, Mapoly0068s0093, Mapoly0069s0012, Mapoly0069s0021, Mapoly0070s0026, Mapoly0070s0047, Mapoly0071s0021, Mapoly0071s0022, Mapoly0072s0074, Mapoly0073s0016, Mapoly0073s0035, Mapoly0073s0036, Mapoly0074s0010, Mapoly0074s0082, Mapoly0074s0085, Mapoly0075s0006, Mapoly0075s0026, Mapoly0075s0033, Mapoly0076s0030, Mapoly0076s0035,
Mapoly0076s0051, Mapoly0076s0081, Mapoly0077s0044, Mapoly0078s0051, Mapoly0078s0052, Mapoly0079s0002, Mapoly0079s0012, Mapoly0079s0044, Mapoly0080s0002, Mapoly0080s0033, Mapoly0080s0058, Mapoly0080s0092, Mapoly0081s0076, Mapoly0082s0062, Mapoly0082s0064, Mapoly0083s0044, Mapoly0084s0085, Mapoly0085s0030, Mapoly0085s0075, Mapoly0085s0076, Mapoly0085s0077, Mapoly0086s0019, Mapoly0086s0029, Mapoly0086s0080, Mapoly0086s0081,
Mapoly0087s0026, Mapoly0087s0050, Mapoly0088s0006, Mapoly0088s0036, Mapoly0088s0047, Mapoly0089s0006, Mapoly0089s0044, Mapoly0090s0003, Mapoly0090s0014, Mapoly0090s0015, Mapoly0090s0028, Mapoly0090s0030, Mapoly0090s0033, Mapoly0090s0041, Mapoly0090s0070, Mapoly0091s0001, Mapoly0091s0012, Mapoly0091s0013, Mapoly0091s0052, Mapoly0091s0064, Mapoly0092s0005, Mapoly0092s0010, Mapoly0092s0082, Mapoly0093s0048, Mapoly0094s0079,
Mapoly0095s0059, Mapoly0096s0073, Mapoly0097s0038, Mapoly0097s0050, Mapoly0097s0091, Mapoly0098s0021, Mapoly0098s0033, Mapoly0098s0059, Mapoly0099s0050, Mapoly0101s0012, Mapoly0101s0055, Mapoly0102s0013, Mapoly0102s0037, Mapoly0103s0019, Mapoly0103s0051, Mapoly0103s0069, Mapoly0104s0042, Mapoly0105s0026, Mapoly0105s0047, Mapoly0105s0055, Mapoly0106s0025, Mapoly0107s0038, Mapoly0107s0059, Mapoly0108s0009, Mapoly0109s0001,
Mapoly0109s0053, Mapoly0109s0054, Mapoly0110s0023, Mapoly0110s0032, Mapoly0110s0033, Mapoly0111s0037, Mapoly0111s0044, Mapoly0112s0018, Mapoly0114s0011, Mapoly0116s0016, Mapoly0116s0032, Mapoly0116s0053, Mapoly0119s0017, Mapoly0119s0058, Mapoly0120s0032, Mapoly0120s0036, Mapoly0121s0021, Mapoly0121s0038, Mapoly0123s0009, Mapoly0124s0064, Mapoly0126s0036, Mapoly0128s0017, Mapoly0129s0005, Mapoly0132s0004, Mapoly0132s0019,
Mapoly0132s0041, Mapoly0134s0018, Mapoly0135s0032, Mapoly0135s0045, Mapoly0136s0013, Mapoly0137s0012, Mapoly0138s0001, Mapoly0138s0018, Mapoly0138s0048, Mapoly0140s0011, Mapoly0140s0012, Mapoly0140s0029, Mapoly0140s0030, Mapoly0140s0041, Mapoly0140s0042, Mapoly0142s0035, Mapoly0143s0018, Mapoly0144s0027, Mapoly0148s0001, Mapoly0149s0009, Mapoly0149s0012, Mapoly0149s0017, Mapoly0152s0010, Mapoly0153s0014, Mapoly0154s0042,
Mapoly0156s0004, Mapoly0156s0020, Mapoly0158s0006, Mapoly0159s0008, Mapoly0159s0009, Mapoly0159s0010, Mapoly0161s0020, Mapoly0161s0023, Mapoly0162s0018, Mapoly0163s0013, Mapoly0167s0013, Mapoly0168s0006, Mapoly0168s0020, Mapoly0169s0003, Mapoly0170s0003, Mapoly0176s0003, Mapoly0177s0012, Mapoly0179s0014, Mapoly0185s0011, Mapoly0185s0021, Mapoly0186s0019, Mapoly0188s0011, Mapoly0189s0001, Mapoly0189s0010, Mapoly0191s0006,
Mapoly0193s0004, Mapoly0193s0015, Mapoly0194s0005, Mapoly0196s0014, Mapoly0199s0002, Mapoly0199s0019, Mapoly0202s0011, Mapoly0202s0017, Mapoly0202s0018, Mapoly0214s0003, Mapoly0214s0010, Mapoly0216s0002, Mapoly0217s0006, Mapoly0224s0009, Mapoly0237s0002, Mapoly0250s0003, Mapoly0251s0002, Mapoly0278s0008, Mapoly0359s0001, Mapoly0448s0001, Mapoly0520s0001, Mapoly0655s0001, Mapoly0889s0003, Mapoly1263s0001, Mapoly1790s0001,
Mapoly2081s0001, Mapoly3198s0001, MapolyY_A0035, MapolyY_A0055, MapolyY_B0021, MapolyY_B0027

Regulon: Mapoly0058s0031 targets
Family: C2H2
